UMP biosynthesis via salvage pathway in Kingella negevensis

Class: Pyrimidine metabolism. Proteins placed by automatic annotation (unreviewed entries).

Sub-pathway: UMP from uracil
Step 1 of 1: uracil phosphoribosyltransferase (EC 2.4.2.9). Genes: upp (KEBURONENSIS_01480, A0A238TEA6)
  UMP + diphosphate = 5-phospho-alpha-D-ribose 1-diphosphate + uracil [RHEA:13017]
